A KEGG organism pathway
Organism: Streptomyces carpaticus SCPM-O-B-9993 (Prokaryotes > Bacteria > Actinomycetota > Kitasatosporales)
Projected from a reference pathway through KEGG orthologs, so not all of it need apply to this organism.
Only part of this genome's gene assignments is listed here.

[Genes]
groL (N0X72_17000): chaperonin GroEL [K04077; EC 5.6.1.7]
groL (N0X72_17815): chaperonin GroEL [K04077; EC 5.6.1.7]

Name of this pathway: Integrated stress response (ISR) signaling pathway - Streptomyces carpaticus SCPM-O-B-9993
KEGG pathway scaf04156
Class: Cellular Processes > Cell growth and death
